# Chlamydia psittaci BL-84

Carbohydrate-active enzymes of this genome, by CAZy family (locus or protein name [GenBank protein]).
Taxonomy ID: 83554
Lineage: cellular organisms; Bacteria; Pseudomonadati; PVC group; Chlamydiota; Chlamydiia; Chlamydiales; Chlamydiaceae; Chlamydia/Chlamydophila group; Chlamydia
Glycoside Hydrolases (GH) in 3 proteins; GlycosylTransferases (GT) in 5 proteins; Carbohydrate Esterases (CE) in 1 proteins; Carbohydrate-Binding Modules (CBM) in 4 proteins

GH171
  MRE55_02555 [UOB75734.1]
GHnc
  MRE55_00940 [UOB76264.1]
GT19
  MRE55_01580 (LpxB) [UOB76361.1]
GT28
  MRE55_01930 (MurG) [UOB76419.1]
GT30
  MRE55_00645 (WaaA) [UOB76217.1]
GT35
  MRE55_00015 [UOB76131.1]
GT44
  MRE55_00480 [UOB76195.1]
CE11
  MRE55_03185 (LpxC) [UOB75833.1]
CBM48+GH13
  MRE55_04815 [UOB76083.1]
CBM50
  MRE55_02530 [UOB75731.1]
  MRE55_03500 [UOB75887.1]
CBM50+CBM50
  MRE55_01940 [UOB76420.1]